L-threonine degradation via oxydo-reductase pathway in Planobispora longispora

Class: Amino-acid degradation. Proteins placed by automatic annotation (unreviewed entries).

Sub-pathway: glycine from L-threonine
Step 1 of 2: L-threonine 3-dehydrogenase (EC 1.1.1.103). Genes: tdh (Plo01_48840, A0A8J3W760)
  L-threonine + NAD(+) = (2S)-2-amino-3-oxobutanoate + NADH + H(+) [RHEA:13161]
Step 2 of 2: glycine C-acetyltransferase (EC 2.3.1.29). Genes: kbl (Plo01_48850, A0A8J3RQQ8)
  glycine + acetyl-CoA = (2S)-2-amino-3-oxobutanoate + CoA [RHEA:20736]
